Response to heavy metals

Organism: Oryza meyeriana var. granulata
Source: Plant Reactome R-OGR-9618278; GO: response to abiotic stimulus (GO:0009628)

Inferred computationally, by protein orthology, from the curated rice pathway; names of forms and residue numbers follow that pathway's proteins.

Parent pathway: Responses to stimuli: abiotic stimuli and stresses
Sub-pathways:
- Arsenic uptake and detoxification
- Response to Aluminum stress

Participating genes (sub-pathways included) (56): GrLcomp100083_c0_seq1, GrLcomp100083_c0_seq2, GrLcomp100697_c1_seq3, GrLcomp100972_c0_seq1, GrLcomp100995_c0_seq1, GrLcomp100995_c0_seq2, GrLcomp100995_c0_seq3, GrLcomp100995_c0_seq4, GrLcomp103488_c0_seq1, GrLcomp103488_c0_seq2, GrLcomp104915_c0_seq5, GrLcomp104915_c0_seq7, GrLcomp104915_c0_seq9, GrLcomp105078_c0_seq1, GrLcomp106187_c0_seq1, GrLcomp106187_c0_seq2, GrLcomp106187_c0_seq3, GrLcomp106187_c0_seq4, GrLcomp107228_c0_seq1, GrLcomp107644_c0_seq1, GrLcomp107644_c0_seq2, GrLcomp107644_c0_seq3, GrLcomp107644_c0_seq4, GrLcomp108179_c0_seq3, GrLcomp108615_c0_seq1, GrLcomp109346_c0_seq3, GrLcomp109600_c0_seq3, GrLcomp110007_c0_seq3, GrLcomp110007_c0_seq4, GrLcomp110007_c0_seq7, GrLcomp131075_c0_seq1, GrLcomp2228726_c0_seq1, GrLcomp23293_c0_seq1, GrLcomp29539_c0_seq1, GrLcomp54259_c0_seq1, GrLcomp61844_c0_seq1, GrLcomp61889_c0_seq1, GrLcomp63052_c0_seq1, GrLcomp67623_c0_seq2, GrLcomp72621_c0_seq1, GrLcomp78049_c0_seq1, GrLcomp78049_c0_seq2, GrLcomp88861_c1_seq1, GrLcomp88861_c1_seq2, GrLcomp902600_c0_seq1, GrLcomp93532_c0_seq1, GrLcomp93986_c0_seq1, GrLcomp93986_c0_seq2, GrLcomp96759_c0_seq1, GrLcomp96761_c0_seq2, GrLcomp96985_c0_seq1, GrLcomp96985_c0_seq2, GrLcomp99332_c0_seq1, GrLcomp99332_c0_seq2, GrLcomp99332_c0_seq3, GrLcomp99332_c0_seq4